MapMan bin: RNA biosynthesis > RNA polymerase II-dependent transcription > transcription co-activation > MEDIATOR complex > middle module > component MED21
Species: Phyllostachys edulis
Database: MapMan bin assignment (PLAZA 5.0)
Identifier: 15.3.4.4.2.5
Parent bin: RNA biosynthesis > RNA polymerase II-dependent transcription > transcription co-activation > MEDIATOR complex > middle module

Genes assigned to this bin (2):
- PH02Gene10137
- PH02Gene15728
